Organism: Spirodela polyrhiza
Source: MapMan bin assignment (MapMan store resource 545)

Genes assigned to this bin (1):
- spipo7g0043400

MapMan bin: Cell division > meiotic recombination > meiotic initiation > chromosome axis protein (ASY4)
Identifier: 13.3.1.6
Parent bin: Cell division > meiotic recombination > meiotic initiation
